Organism: Brassica rapa
Source: MapMan bin assignment (PLAZA 5.0)

Genes assigned to this bin (14):
BraA01t01491Z BraA01t04364Z BraA02t06004Z BraA02t06010Z BraA02t08394Z BraA03t10648Z BraA03t10675Z BraA03t10678Z BraA03t14570Z BraA05t22778Z BraA06t27191Z BraA08t34104Z BraA09t38066Z BraA10t43098Z

MapMan bin: Protein homeostasis > protein quality control > Hsp90 chaperone system > chaperone (Hsp90)
Identifier: 19.1.6.1
Parent bin: Protein homeostasis > protein quality control > Hsp90 chaperone system
